Glycerophospholipid metabolism in Spirosoma terrae

Class: Membrane lipid metabolism. Proteins placed by automatic annotation (unreviewed entries).

Member: glycerol-3-phosphate dehydrogenase [NAD(P)(+)] (EC 1.1.1.94); glycerol-3-phosphate dehydrogenase (NAD(+)) (EC 1.1.1.8). Genes: gpsA (GK108_21625, A0A6L9LG44)
  sn-glycerol 3-phosphate + NAD(+) = dihydroxyacetone phosphate + NADH + H(+) [RHEA:11092]
  sn-glycerol 3-phosphate + NADP(+) = dihydroxyacetone phosphate + NADPH + H(+) [RHEA:11096]
